Glycerol degradation via glycerol kinase pathway in Mycobacterium shinjukuense

Class: Polyol metabolism. Proteins placed by automatic annotation (unreviewed entries).

Sub-pathway: sn-glycerol 3-phosphate from glycerol
Step 1 of 1: glycerol kinase (EC 2.7.1.30). Genes: glpK (MSHI_37150, A0A7I7MXB6)
  glycerol + ATP = sn-glycerol 3-phosphate + ADP + H(+) [RHEA:21644]
